anthocyanin biosynthesis

Organism: Dianthus caryophyllus
Source: CarnationCyc enzyme list, placed on PMN pathways by enzyme name (computationally predicted pathway/genome database)

Identifier: PWY-5125
Synonyms: cyanidin 3-O-glucoside biosynthesis
Pathway class: Anthocyanin Biosynthesis
Linked pathways: leucopelargonidin and leucocyanidin biosynthesis; (2R,3S,4S)-leucopelargonidin -> leucopelargonidin and leucocyanidin biosynthesis; (2R,3S,4S)-leucocyanidin -> leucopelargonidin and leucocyanidin biosynthesis
Evidence in the reference record: experimental
References: PMID 11130659, 14561507, 16084717, 15282635, 12828368, 11960739, 11820759, 14552794, 16106293, 11796114, 16494872, 10074715, 11316805, 12240335, 15647808, 15807784, 8819318, 11743081, 3970546, 16464150, 15882656, 12586894, 10938372, 14675436, 11117881, 12789508, 15860424

Summary (from the reference record of this pathway):
General background: Anthocyanins are water-soluble, secondary plant products that constitute a major subgroup (about 15 to 20%) of flavonoids. Almost all vascular plants possess basic anthocyanins such as pelargonidin-3-O-glucoside and cyaniding-3-O-glucoside (this pathway) responsible for the red to magenta coloration of flowers and fruits and delphinidin-3-O-glucoside (anthocyanin biosynthesis (delphinidin 3-O-glucoside)) introducing blue tones to the floral organs of plants [PMID 11130659]. Anthocyanins play important roles as pigments of flowers and fruits in numerous plants across the plant kingdom to attract insects for pollination and act as protectants against UV-B irradiation [PMID 14561507]. They also exhibit anti-oxidant activities and therefore may serve as potential anticancer [PMID 16084717] and anti-arteriosclerosis compounds in human health [PMID 15282635] [PMID 12828368] [PMID 11960739]. Anthocyanines constitute biological active metabolites that also modulate inter-species relationships being intimately connected with the co-existence of plants with, e.g. insects, mammals, and birds [PMID 11820759]. About the pathway: Enzymes: The crucial step in this pathway is the oxidation of leucoanthocyanidins to generate respective cyanidins. Despite of intensive research over the last years (e.g. [PMID 14552794] [PMID 16106293]) this enzymatic step is still not completely understood and requires further study. Anthocyanidin synthase (ANS), a 2-oxoglutarate iron-dependent oxygenase, catalyzes the penultimate step in the biosynthesis of the anthocyanin class of flavonoids [PMID 11796114]. Anthocyanidin synthase catalyzes the in vitro conversion of leucoanthocyanidins to dihydroflavonol and flavonol intermediates (cis- and trans-isoforms) and to a minor degree anthocyanidins. In addition, (+)-catechin was found to be accepted by the ANS forming a 4,4-dimer of the oxidized (+)-catechin [PMID 16494872]. The formation of colored anthocyanidins such as pelargonidin and cyanidin from colorless leucoanthocyanidins (leucopelargonidin, leucocyanidin) was detected by the ANS-catalyzed reaction in the presence of ferrous ion, 2-oxoglutarate and ascorbate, being followed by acidification with HCI [PMID 10074715]. It has been shown that recombinant ANSs from several model plant species, snapdragon, petunia, torenia, and maize, catalyze the formation of anthocyanidins in vitro through a 2-oxoglutarate-dependent oxidation of corresponding leucoanthocyanidins [PMID 11316805]. Assuming that the site of initial oxidation is the same for anthocyanidin and dihydroflavonol formation, evidence is presented for initial oxidation at the C-3 position of the flavonoid C-ring and for two bifurcating steps during catalysis by anthocyanidin synthase [PMID 12240335]. It is assumed that the anthocyanidin synthase proceeds via stereospecific hydroxylation at the C-3 atom of the leucocyanidins which furthermore spontaneously dehydrate and finally form stable isomers, i.e. anthocyanidin pseudobase (3-flaven-2,3-diol). The other enzyme of the pathway, UDPG: flavonoid 3-O-glucosyltransferase (3-UGT) is considered as a final enzyme necessary for producing the earliest stable anthocyanin molecules in plant cells. Glucosylation is one of the most prominent modifications of compounds involved in plant secondary metabolism and often represents final steps within a pathway [PMID 15647808]. Flavonoid 3-O-glucosyltransferases catalyzing red to magenta colored anthocyanins have been identified in many plant genera such as Arabidopsis [PMID 15807784] and Gentiana [PMID 8819318]. Regulation: The flavonoid biosynthetic pathway belongs to one of the most intensely studied areas of plant secondary metabolism [PMID 11743081] and provides probably the best-investigated regulatory system in plants [PMID 15860424]. It has long been suggested that enzymes involved in the phenylpropanoid and flavonoid pathweay form multienzyme complexes that channel substrates towards required metabolic routes and entail a complex regulation [PMID 3970546]. Anthocyanin and proanthocyanin biosynthesis is basically regulated by transcription factors with MYB or helix-loop-helix (HLH) domains and a WD40 protein. Those proteins are able to mutually interact in response to the demand of the plant resulting in the activation of corresponding structural pigmentation genes [PMID 16464150] [PMID 15882656] [PMID 12586894]. Little is known so far what regulates the regulators, but light and plant hormones have been established to be central to the expression of anthocyanin biosynthetic genes [PMID 16464150]. Transport: Anthocyanins are known to be accumulated in vacuoles where the acidic environment finally causes the alteration from colorless to colored pigments. A growing body of evidence specifies that flavonoid synthesis takes place in the cytoplasm indicating that a transport step is involved in the overall biosynthesis scheme [PMID 16464150]. Genes encoding glutathione S-transferases (GST's) linked to the sequestration of anthocyanins into the tonoplast have been found in Petunia (AN9) [PMID 10938372], carnation [PMID 12789508] and Arabidopsis (TT19) [PMID 14675436]. Besides transporters that bind to certain anthocyanins and carry them to the vacuole special intravacuolar bodies, i.e. anthocyanic vacuolar inclusions (AVIs) have been found to be involved in the transport and/or accumulation of anthocyanins. They appear to serve as anthocyanin traps concentrating the pigments (preferentially anthocyanidin 3,5-diglycosides) to a proteinaceous matrix [PMID 11117881].

Reactions in order:
1. a (2R,3S,4S)-leucoanthocyanidin + 2-oxoglutarate + dioxygen => a (4S)- 2,3-dehydroflavan-3,4-diol + succinate + CO2 + H2O (EC 1.14.20.4; RXN-18348)
   enzyme: anthocyanidin synthase, encoded by DCA35476, DCA21048, DCA23371
2. a (4S)- 2,3-dehydroflavan-3,4-diol + H+ => an anthocyanidin with a 3-hydroxy group + H2O (RXN-18349; spontaneous)
3. UDP-α-D-glucose + an anthocyanidin with a 3-hydroxy group => an anthocyanidin-3-O-β-D-glucoside + UDP + H+ (EC 2.4.1.115; 2.4.1.115-RXN)
   enzyme: anthocyanidin 3-O-glucosyltransferase, encoded by DCA56445, DCA24781

Genes (5): DCA35476, DCA21048, DCA23371, DCA56445, DCA24781
